Chromatin organisation > post-translational histone modification > PRC1 bifunctional histone ubiquitination and methylation reader complex > associated factors > methylation reader (Alfin)
Eucalyptus grandis, MapMan bin assignment (PLAZA 5.0)

Identifier: 12.3.6.2.2
Parent bin: Chromatin organisation > post-translational histone modification > PRC1 bifunctional histone ubiquitination and methylation reader complex > associated factors

Genes assigned to this bin (8):
LOC104438152, LOC104420039, Eucgr.G00055, LOC104436442, LOC104454398, LOC104437986, Eucgr.C03252, LOC104423000
